KDO(2)-lipid A biosynthesis in Malaciobacter pacificus

Class: Glycolipid biosynthesis. Proteins placed by automatic annotation (unreviewed entries).

Other members. Genes: acpP (APAC_0319, A0A5C2H3J4)
